Organism: Hyphomicrobium facile. Proteins placed by automatic annotation (unreviewed entries).

Sub-pathway: (S)-dihydroorotate from bicarbonate
Step 1 of 3: carbamoyl-phosphate synthase (glutamine-hydrolyzing) (EC 6.3.5.5); glutaminase (EC 3.5.1.2). Genes: carA (SAMN04488557_4074, A0A1I7NWN0)
  hydrogencarbonate + L-glutamine + 2 ATP + H2O = carbamoyl phosphate + L-glutamate + 2 ADP + phosphate + 2 H(+) [RHEA:18633]
  L-glutamine + H2O = L-glutamate + NH4(+) [RHEA:15889]
Step 1 of 3: carbamoyl-phosphate synthase (glutamine-hydrolyzing) (EC 6.3.5.5); carbamoyl-phosphate synthase (ammonia) (EC 6.3.4.16). Genes: carB (SAMN04488557_4069, A0A1I7NWK3)
  hydrogencarbonate + L-glutamine + 2 ATP + H2O = carbamoyl phosphate + L-glutamate + 2 ADP + phosphate + 2 H(+) [RHEA:18633]
  hydrogencarbonate + NH4(+) + 2 ATP = carbamoyl phosphate + 2 ADP + phosphate + 2 H(+) [RHEA:18029]
Step 2 of 3: aspartate carbamoyltransferase (EC 2.1.3.2). Genes: pyrB (SAMN04488557_0979, A0A1I7N116)
  carbamoyl phosphate + L-aspartate = N-carbamoyl-L-aspartate + phosphate + H(+) [RHEA:20013]

Sub-pathway: orotate from (S)-dihydroorotate (quinone route)
Step 1 of 1: dihydroorotate dehydrogenase (quinone) (EC 1.3.5.2). Genes: pyrD (SAMN04488557_0692, A0A1I7MXQ3)
  (S)-dihydroorotate + a quinone = orotate + a quinol [RHEA:30187]

Sub-pathway: UMP from orotate
Step 1 of 2: orotate phosphoribosyltransferase (EC 2.4.2.10). Genes: pyrE (SAMN04488557_0412, A0A1I7MV84)
  orotidine 5'-phosphate + diphosphate = orotate + 5-phospho-alpha-D-ribose 1-diphosphate [RHEA:10380]
Step 2 of 2: orotidine-5'-phosphate decarboxylase (EC 4.1.1.23). Genes: pyrF (SAMN04488557_3381, A0A1I7NTB1)
  orotidine 5'-phosphate + H(+) = UMP + CO2 [RHEA:11596]

Pathway: UMP biosynthesis via de novo pathway (pyrimidine metabolism) in Hyphomicrobium facile.
